DNA replication - Pempheris klunzingeri
KEGG pathway pklu03030
Organism: Pempheris klunzingeri (Eukaryotes > Animals > Fishes > other Teleostei)
Projected from a reference pathway through KEGG orthologs, so not all of it need apply to this organism.
Only part of this genome's gene assignments is listed here.
Class: Genetic Information Processing > Replication and repair

A complex network of interacting proteins and enzymes is required for DNA replication. Generally, DNA replication follows a multistep enzymatic pathway. At the DNA replication fork, a DNA helicase (DnaB or MCM complex) precedes the DNA synthetic machinery and unwinds the duplex parental DNA in cooperation with the SSB or RPA. On the leading strand, replication occurs continuously in a 5 to 3 direction, whereas on the lagging strand, DNA replication occurs discontinuously by synthesis and joining of short Okazaki fragments. In prokaryotes, the leading strand replication apparatus consists of a DNA polymerase (pol III core), a sliding clamp (beta), and a clamp loader (gamma delta complex). The DNA primase (DnaG) is needed to form RNA primers. Normally, during replication of the lagging-strand DNA template, an RNA primer is removed either by an RNase H or by the 5 to 3 exonuclease activity of DNA pol I, and the DNA ligase joins the Okazaki fragments. In eukaryotes, three DNA polymerases (alpha, delta, and epsilon) have been identified. DNA primase forms a permanent complex with DNA polymerase alpha. PCNA and RFC function as a clamp and a clamp loader. FEN 1 and RNase H1 remove the RNA from the Okazaki fragments and DNA ligase I joins the DNA.

Genes:
mcm5 (139216254): DNA replication licensing factor MCM5 [K02209; EC 5.6.2.3]
mcm7 (139207702): DNA replication licensing factor MCM7 [K02210; EC 5.6.2.3]
mcm4 (139214216): DNA replication licensing factor MCM4 [K02212; EC 5.6.2.3]
pola1 (139220842): DNA polymerase alpha subunit A [K02320; EC 2.7.7.7]
pola2 (139207135): DNA polymerase alpha subunit B [K02321]
pole (139203836): DNA polymerase epsilon subunit 1 [K02324; EC 2.7.7.7]
pole2 (139212192): DNA polymerase epsilon subunit 2 [K02325; EC 2.7.7.7]
pole3 (139202508): DNA polymerase epsilon subunit 3 [K02326; EC 2.7.7.7]
pold1 (139216455): DNA polymerase delta subunit 1 [K02327; EC 2.7.7.7]
pold2 (139203363): DNA polymerase delta subunit 2 [K02328]
mcm2 (139217389): DNA replication licensing factor MCM2 [K02540; EC 5.6.2.3]
mcm3 (139217696): DNA replication licensing factor MCM3 [K02541; EC 5.6.2.3]
mcm6 (139214156): DNA replication licensing factor MCM6 [K02542; EC 5.6.2.3]
prim1 (139210014): DNA primase small subunit [K02684; EC 2.7.7.102]
ssbp1 (139221833): single-strand DNA-binding protein [K03111]
rnaseh1 (139217926): ribonuclease HI [K03469; EC 3.1.26.4]
pold3 (139214374): DNA polymerase delta subunit 3 [K03504]
pold4 (139199010): DNA polymerase delta subunit 4 [K03505]
pole4 (139203010): DNA polymerase epsilon subunit 4 [K03506; EC 2.7.7.7]
139214528: flap endonuclease-1 [K04799; EC 3.1.-.-]
fen1 (139220909): flap endonuclease-1 [K04799; EC 3.1.-.-]
pcna (139204353): proliferating cell nuclear antigen [K04802]
rpa1 (139199885): replication factor A1 [K07466]
139213553: replication factor A1 [K07466]
rpa3 (139215499): replication factor A3 [K10740]
dna2 (139200563): DNA replication ATP-dependent helicase/nuclease Dna2 [K10742; EC 5.6.2.3, 3.1.-.-]
rnaseh2a (139199115): ribonuclease H2 subunit A [K10743; EC 3.1.26.4]
rnaseh2b (139208408): ribonuclease H2 subunit B [K10744]
rnaseh2c (139207138): ribonuclease H2 subunit C [K10745]
lig1 (139214748): DNA ligase 1 [K10747; EC 6.5.1.1, 6.5.1.6, 6.5.1.7]
rfc1 (139199145): replication factor C subunit 1 [K10754]
rfc4 (139202908): replication factor C subunit 2/4 [K10755]
rfc2 (139209769): replication factor C subunit 2/4 [K10755]
rfc5 (139203719): replication factor C subunit 3/5 [K10756]
rfc3 (139213095): replication factor C subunit 3/5 [K10756]
